Organism: Mus musculus (translated from human by orthology)

Regulation collected from pathway and interaction resources:
Arfgap1 (ADP-ribosylation factor GTPase-activating protein 1) inhibits (majority of sources) or activates [this gene product] [BioGRID, CA1, HINT, HPRD, SIGNOR, SPIKE, Wang; PMID 19020038, 1010276, 16332543, 9733781, 10102276, 16189514]
Cyth2 activates [this gene product] [Adhesome, CA1, DIP, HINT, HPRD, IntAct, Lit-BM-17, SPIKE, Wang; PMID 10198630, 14654833, 9417041, 8945478, 17563369, 16189514]
Asap1 (Arf-GAP with SH3 domain, ANK repeat and PH domain-containing protein 1) inhibits [this gene product] [Adhesome, HINT, HPRD, SPIKE, Wang; PMID 11773070, 16223492, 16332543]
Asap2 inhibits (majority of sources) or activates [this gene product] [Adhesome, HPRD, SIGNOR, Wang; PMID 10022920, 10749932, 11304556]
Cyth1 activates [this gene product] [HPRD, Wang; PMID 10212218, 9653114, 9756891]
Arfgef2 (Brefeldin A-inhibited guanine nucleotide-exchange protein 2) activates [this gene product] [CA1, Wang; PMID 8945477, 8945478]
Arfip1 inhibits [this gene product] [HINT, HPRD, Wang; PMID 22981988, 9038142]
Arfip1 (Arfaptin-1) inhibits [this gene product] [HINT, HPRD, Wang; PMID 22981988, 9038142]
Gm49486 acts on [this gene product] [CA1, HPRD, MPPI, PDZBase, SPIKE; PMID 10623590, 16713569]
Pld1 activates [this gene product] [Adhesome, HPRD, Wang; PMID 16054594, 9688545]
Arfgef1 (Brefeldin A-inhibited guanine nucleotide-exchange protein 1) activates [this gene product] [SIGNOR, Wang; PMID 14973189]
Chrm3 (Muscarinic acetylcholine receptor M3) acts on [this gene product] [HPRD, Ramilowski2015; PMID 12799371]
Git1 (ARF GTPase-activating protein GIT1) inhibits [this gene product] [Adhesome; PMID 10896954]
Insr (Insulin receptor) acts on [this gene product] [Adhesome, HPRD, MPPI, PhosphoPoint; PMID 9197239]
Signalling regulators without a cited paper, each activates [this gene product]: Arf6 [KEGG-MEDICUS, Wang]; Cyth3, Gpld1, Kdr, Tamalin, Ykt6 [Wang]; Cyth4 [KEGG, Wang]
Signalling regulators without a cited paper, each inhibits [this gene product]: Rasa1 [Wang]
Ar (Androgen receptor) regulates transcription of [this gene product] [HTRIdb; PMID 20610535]
Myc (Myc proto-oncogene protein) induces transcription of [this gene product] [DoRothEA-A, HTRI, HTRIdb, JASPAR, RegNetwork, TRED, DoRothEA confidence A; PMID 12695333]
Trim28 (Transcription intermediary factor 1-beta) regulates transcription of [this gene product] [PAZAR; PMID 17542650]
Zbtb2 represses transcription of [this gene product] [TRRUST, DoRothEA confidence D; PMID 19380588]
Binding partners, no direction known: Ap1b1 [HINT, HPRD, Lit-BM-17; PMID 11926829, 23415225, 30053425, 36261523, 36269825]; Ap1g1 [HPRD, SPIKE; PMID 11926829, 16189514]; Ap3d1 [HPRD, SPIKE; PMID 11926829, 16189514]; Ap4e1 [HPRD, Lit-BM-17; PMID 11707398]; [this gene product] [DIP, HINT, HPRD, Lit-BM-17; PMID 18689681, 30053425, 35046574, 7552752, 7990146, 7990966]; Arfip2 [HINT, HPRD, IntAct, MPPI, SPIKE; PMID 10623590, 31467278, 35271311, 9038142, 16189514]; Arhgap21 [HPRD, InnateDB; PMID 15793564, 17347647, 19211056]; Copb1 [BioGRID, HINT, HPRD, Lit-BM-17, SPIKE; PMID 10720466, 10318838, 10921873, 15202998, 16713569]; Cope [HPRD, SPIKE; PMID 10921873, 16189514]; Eef1g [HPRD, SPIKE; PMID 16169070]; Gga1 [BioGRID, HINT, HPRD, Lit-BM-17, SPIKE; PMID 12636914, 11950392, 15143060, 10747089, 21198641, 17145710]; Gga2 [HINT, HPRD, SPIKE; PMID 10747089, 11950392]; Gga3 [BioGRID, HINT, HPRD, Lit-BM-17, SPIKE, Wang; PMID 28100775, 10747089, 11301005, 11950392]; Kdelr1 [HPRD, SPIKE, Wang; PMID 11703931, 16189514]; Noa1 [HPRD, SPIKE; PMID 16169070, 17145710]; Plekha8 [HPRD, SPIKE; PMID 15107860, 16189514]; Rala [HINT, HPRD; PMID 12509462, 9688545]; Wbp11 [HPRD, SPIKE; PMID 16169070, 16713569]

Target: Arf1
Identifier: P84078
Protein name: ADP-ribosylation factor 1